# amino acid metabolism > degradation > branched chain group > shared;amino acid metabolism > synthesis > glutamate family > arginine > acetylornithine aminotransferase;amino acid metabolism > synthesis

Organism: Chlamydomonas reinhardtii
Source: MapMan bin assignment (MapMan 3, JGI v5.5)

amino acid metabolism > degradation > branched chain group > shared;amino acid metabolism > synthesis > glutamate family > arginine > acetylornithine aminotransferase;amino acid metabolism > synthesis > central amino acid metabolism (1):
CHLRE_09g413750v5

Parent bin: amino acid metabolism > degradation > branched chain group > shared;amino acid metabolism > synthesis > glutamate family > arginine > acetylornithine aminotransferase;amino acid metabolism
Child terms with annotated genes: amino acid metabolism > degradation > branched chain group > shared;amino acid metabolism > synthesis > glutamate family > arginine > acetylornithine aminotransferase;amino acid metabolism > synthesis > central amino acid metabolism (1)
